L-leucine biosynthesis in Flavobacterium cerinum

Class: Amino-acid biosynthesis. Proteins placed by automatic annotation (unreviewed entries).

Sub-pathway: L-leucine from 3-methyl-2-oxobutanoate
Step 4 of 4: branched-chain-amino-acid transaminase (EC 2.6.1.42). Genes: EPI11_16375 (A0A3S4STN8)
  L-leucine + 2-oxoglutarate = 4-methyl-2-oxopentanoate + L-glutamate [RHEA:18321]
  L-valine + 2-oxoglutarate = 3-methyl-2-oxobutanoate + L-glutamate [RHEA:24813]
  L-isoleucine + 2-oxoglutarate = (S)-3-methyl-2-oxopentanoate + L-glutamate [RHEA:24801]
